CTP biosynthesis via de novo pathway in Volvox africanus

Class: Pyrimidine metabolism. Proteins placed by automatic annotation (unreviewed entries).

Sub-pathway: CTP from UDP
Step 2 of 2: CTP synthase (glutamine hydrolyzing) (EC 6.3.4.2). Genes: Vafri_14269 (A0A8J4F6H5)
  UTP + L-glutamine + ATP + H2O = CTP + L-glutamate + ADP + phosphate + 2 H(+) [RHEA:26426]

Not placed at a step:
Other members. Genes: Vafri_11907 (A0A8J4F3W5)
